# Chromatin organisation > post-translational histone modification > histone acetylation > NuA4 histone acetyltransferase complex > assembly platform

Organism: Citrus clementina
Source: MapMan bin assignment (PLAZA 5.0)

Chromatin organisation > post-translational histone modification > histone acetylation > NuA4 histone acetyltransferase complex > assembly platform > platform component EAF1 (1):
- LOC18049766 (chromatin modification-related protein EAF1 B)

Chromatin organisation > post-translational histone modification > histone acetylation > NuA4 histone acetyltransferase complex > assembly platform > assembly platform component TRA1 (1):
- LOC18037620 (transformation/transcription domain-associated protein)

Identifier: 12.3.1.1.2
Parent bin: Chromatin organisation > post-translational histone modification > histone acetylation > NuA4 histone acetyltransferase complex
Child terms with annotated genes: Chromatin organisation > post-translational histone modification > histone acetylation > NuA4 histone acetyltransferase complex > assembly platform > platform component EAF1 (1); Chromatin organisation > post-translational histone modification > histone acetylation > NuA4 histone acetyltransferase complex > assembly platform > assembly platform component TRA1 (1)
